Organism: Actinidia chinensis
Source: MapMan bin assignment (PLAZA 5.0)

1,4-beta-glucan synthase (8):
Actinidia00636, Actinidia06037, Actinidia10227, Actinidia19290, Actinidia19588, Actinidia23374, Actinidia30026, Actinidia31137

1,6-alpha-xylosyltransferase (2):
Actinidia00025 Actinidia37609

1,2-beta-galactosyltransferase (1):
Actinidia09510

1,2-alpha-fucosyltransferase (7):
Actinidia19032 Actinidia19031 Actinidia31970 Actinidia19025 Actinidia19026 Actinidia19028 Actinidia19029

Galacturonosyltransferase (1):
Actinidia02013

Galactosyltransferase (3):
Actinidia12011, Actinidia13527, Actinidia36453

MapMan bin: Cell wall organisation > hemicellulose > xyloglucan > biosynthesis
Identifier: 21.2.1.1
Parent bin: Cell wall organisation > hemicellulose > xyloglucan
Child terms with annotated genes: Cell wall organisation > hemicellulose > xyloglucan > biosynthesis > 1,4-beta-glucan synthase (CSLC) (8); Cell wall organisation > hemicellulose > xyloglucan > biosynthesis > 1,6-alpha-xylosyltransferase (XXT) (2); Cell wall organisation > hemicellulose > xyloglucan > biosynthesis > 1,2-beta-galactosyltransferase (MUR3) (1); Cell wall organisation > hemicellulose > xyloglucan > biosynthesis > 1,2-alpha-fucosyltransferase (FUT) (7); Cell wall organisation > hemicellulose > xyloglucan > biosynthesis > galacturonosyltransferase (XUT1) (1); Cell wall organisation > hemicellulose > xyloglucan > biosynthesis > galactosyltransferase (XLT2) (3)
